A KEGG organism pathway
Organism: Aquirhabdus parva (Prokaryotes > Bacteria > other Gammaproteobacteria > Aquirhabdus)
The steps and any description are KEGG's general ones. This genome's genes are matched to them by orthology.

## Reactions
- 4-Hydroxy-2-oxopentanoate => Pyruvate + Acetaldehyde. Acetaldehyde + Pyruvate <=> 4-Hydroxy-2-oxopentanoate (R00750, EC 4.1.3.39). Catalysed by 4-hydroxy 2-oxovalerate aldolase: HYN46_10295.
- 2-Hydroxymuconate <=> gamma-Oxalocrotonate (R03966, EC 5.3.2.6). Catalysed by 4-oxalocrotonate tautomerase: HYN46_13810.

The pathway described above: Dioxin degradation - Aquirhabdus parva
KEGG pathway mbah00621
Class: Metabolism > Xenobiotics biodegradation and metabolism
